A KEGG organism pathway
Organism: Aromatoleum aromaticum (Prokaryotes > Bacteria > Betaproteobacteria > Aromatoleum)
Projected from a reference pathway through KEGG orthologs, so not all of it need apply to this organism.

Reaction sequence 1:
1) Toluene => Benzylsuccinate. Toluene + Fumarate <=> Benzylsuccinate (R05598, EC 4.1.99.11). Catalysed by benzylsuccinate synthase alpha subunit: bssA (c2A304).
2) Benzylsuccinate => Benzylsuccinyl-CoA. Benzylsuccinate + Succinyl-CoA <=> Benzylsuccinyl-CoA + Succinate (R05588, EC 2.8.3.15). Catalysed by benzylsuccinate CoA-transferase BbsE subunit: bbsE (c2A312); benzylsuccinate CoA-transferase BbsF subunit: bbsF (c2A311).
3) Benzylsuccinyl-CoA => E-Phenylitaconyl-CoA. Benzylsuccinyl-CoA + 2 Electron-transferring flavoprotein <=> E-Phenylitaconyl-CoA + 2 Reduced electron-transferring flavoprotein (R05584, EC 1.3.8.3). Catalysed by (R)-benzylsuccinyl-CoA dehydrogenase: bbsG (c2A310).
4) E-Phenylitaconyl-CoA => (2S)-[(R)-Hydroxy(phenyl)methyl]succinyl-CoA. E-Phenylitaconyl-CoA + H2O <=> (2S)-[(R)-Hydroxy(phenyl)methyl]succinyl-CoA (R05599, EC 4.2.1.180). Catalysed by (E)-benzylidenesuccinyl-CoA hydratase: bbsH (c2A309).
5) (2S)-[(R)-Hydroxy(phenyl)methyl]succinyl-CoA => (S)-2-Benzoylsuccinyl-CoA. (2S)-[(R)-Hydroxy(phenyl)methyl]succinyl-CoA + NAD+ <=> (S)-2-Benzoylsuccinyl-CoA + NADH + H+ (R05575, EC 1.1.1.429). Catalysed by (2S)-[(R)-hydroxy(phenyl)methyl]-succinyl-CoA dehydrogenase BbsC subunit: bbsC (c2A314); (2S)-[(R)-hydroxy(phenyl)methyl]-succinyl-CoA dehydrogenase BbsD subunit: bbsD (c2A313).
6) (S)-2-Benzoylsuccinyl-CoA => Benzoyl-CoA. (S)-2-Benzoylsuccinyl-CoA + CoA <=> Benzoyl-CoA + Succinyl-CoA (R05587, EC 2.3.1.310). Catalysed by benzoylsuccinyl-CoA thiolase BbsA subunit: bbsA (c2A316); benzoylsuccinyl-CoA thiolase BbsB subunit: bbsB (c2A315).

Reaction sequence 2 (genes listed for only part of it):
1) Toluene => Benzyl alcohol. Reaction R02550. No gene is listed for this step.
2) Benzyl alcohol => Benzaldehyde. Benzyl alcohol + NAD+ <=> Benzaldehyde + NADH + H+ (R01763, EC 1.1.1.90). Catalysed by aryl-alcohol dehydrogenase: adh (ebA3166).
3) Benzaldehyde => Benzoate. Benzaldehyde + NAD+ + H2O <=> Benzoate + NADH + H+ (R01419, EC 1.2.1.28). Catalysed by benzaldehyde dehydrogenase (NAD): ald (ebA5642).

Further reactions:
- 3-Hydroxybenzaldehyde => 3-Hydroxybenzoate. 3-Hydroxybenzaldehyde + NAD+ + H2O <=> 3-Hydroxybenzoate + NADH + H+ (R07667, EC 1.2.1.28). Catalysed by benzaldehyde dehydrogenase (NAD): ald.
- 4-Cresol => 4-Hydroxybenzaldehyde. 4-Cresol + 4 Oxidized azurin + H2O <=> 4-Hydroxybenzaldehyde + 4 Reduced azurin + 4 H+ (R02675, EC 1.17.9.1). Catalysed by 4-cresol dehydrogenase (hydroxylating) flavoprotein subunit: ebA310, pchF (ebA3165), ebA5380; 4-cresol dehydrogenase (hydroxylating) cytochrome subunit: pchC (ebB97).
- 4-Hydroxybenzaldehyde => 4-Hydroxybenzoate. 4-Hydroxybenzaldehyde + NAD+ + H2O <=> 4-Hydroxybenzoate + NADH + H+ (R01293, EC 1.2.1.28). Catalysed by benzaldehyde dehydrogenase (NAD): ald.
- 4-Hydroxybenzaldehyde => 4-Hydroxybenzoate. 4-Hydroxybenzaldehyde + NADP+ + H2O <=> 4-Hydroxybenzoate + NADPH + H+ (R01294, EC 1.2.1.96). Catalysed by 4-hydroxybenzaldehyde dehydrogenase (NADP+): pchA (ebA3161).
- 2,4-Dimethylphenol => 4-Hydroxy-3-methylbenzaldehyde. 2,4-Dimethylphenol + 4 Oxidized azurin + H2O <=> 4-Hydroxy-3-methylbenzaldehyde + 4 Reduced azurin + 4 H+ (R11194, EC 1.17.9.1). Catalysed by 4-cresol dehydrogenase (hydroxylating) flavoprotein subunit: ebA310, pchF, ebA5380; 4-cresol dehydrogenase (hydroxylating) cytochrome subunit: pchC.
- 4-Hydroxy-3-methylbenzaldehyde => 4-Hydroxy-3-methylbenzoate. 4-Hydroxy-3-methylbenzaldehyde + NADP+ + H2O <=> 4-Hydroxy-3-methylbenzoate + NADPH + H+ (R11195, EC 1.2.1.96). Catalysed by 4-hydroxybenzaldehyde dehydrogenase (NADP+): pchA.

Other genes on the map:
- bssB (c2A305): beta-Subunit of benzylsuccinate synthase [K29040; EC 4.1.99.11]
- bssC (c2A303): gamma-Subunit of benzylsuccinate synthase [K29041; EC 4.1.99.11]

The pathway described above: Toluene degradation - Aromatoleum aromaticum
KEGG pathway eba00623
Class: Metabolism > Xenobiotics biodegradation and metabolism

Modules complete in this genome:
- Toluene degradation, anaerobic, toluene => benzoyl-CoA (M00418)
